Organism: Streptomyces angustmyceticus. Proteins placed by automatic annotation (unreviewed entries).

Member: pyridoxal 5'-phosphate synthase (glutamine hydrolyzing) (EC 4.3.3.6). Genes: pdxS (San01_67960, A0A5J4LVI1)
  aldehydo-D-ribose 5-phosphate + D-glyceraldehyde 3-phosphate + L-glutamine = pyridoxal 5'-phosphate + L-glutamate + phosphate + 3 H2O + H(+) [RHEA:31507]
Member: pyridoxal 5'-phosphate synthase (glutamine hydrolyzing) (EC 4.3.3.6); glutaminase (EC 3.5.1.2). Genes: pdxT (San01_67950, A0A5J4LJK3)
  aldehydo-D-ribose 5-phosphate + D-glyceraldehyde 3-phosphate + L-glutamine = pyridoxal 5'-phosphate + L-glutamate + phosphate + 3 H2O + H(+) [RHEA:31507]
  L-glutamine + H2O = L-glutamate + NH4(+) [RHEA:15889]

Pathway: pyridoxal 5'-phosphate biosynthesis (cofactor biosynthesis) in Streptomyces angustmyceticus.
